Hexose metabolism in Trifolium medium

Class: Carbohydrate metabolism. Proteins placed by automatic annotation (unreviewed entries).

Member: hexokinase (EC 2.7.1.1). Genes: A2U01_0020214 (A0A392NIK7), A0A392TDX2
  a D-hexose + ATP = a D-hexose 6-phosphate + ADP + H(+) [RHEA:22740]
Other members. Genes: A2U01_0010138 (A0A392MSJ2), A0A392NK95, A0A392NQX1, A0A392S0R7, A0A392V4A7, A0A392WAZ4
